MapMan bin: Vesicle trafficking > Golgi-ER retrograde trafficking > Coat protein I (COPI) coatomer machinery > coat protein complex > subunit epsilon
Species: Calamus simplicifolius
Database: MapMan bin assignment (PLAZA 5.0)
Identifier: 22.2.1.1.3
Parent bin: Vesicle trafficking > Golgi-ER retrograde trafficking > Coat protein I (COPI) coatomer machinery > coat protein complex

Genes assigned to this bin (7):
CALSI_Maker00011474, CALSI_Maker00012228, CALSI_Maker00014577, CALSI_Maker00016175, CALSI_Maker00025866, CALSI_Maker00028954, CALSI_Maker00030138
